Pathway: Selenocompound metabolism - Permianibacter aggregans
KEGG pathway pagr00450
Organism: Permianibacter aggregans (Prokaryotes > Bacteria > other Gammaproteobacteria > Permianibacter)
Derived from the reference map by orthology, which does not show that the pathway is active here.
Class: Metabolism > Metabolism of other amino acids

## Reactions
- Hydrogen selenide => Selenophosphoric acid. ATP + Hydrogen selenide + H2O <=> AMP + Selenophosphoric acid + Orthophosphate (R03595, EC 2.7.9.3). Catalysed by selenide, water dikinase: selD (E2H98_13120).
- Selenate => Adenylyl selenate. ATP + Selenate <=> Diphosphate + Adenylyl selenate (R04929, EC 2.7.7.4). Catalysed by bifunctional enzyme CysN/CysC: cysN (E2H98_02730); sulfate adenylyltransferase subunit 2: cysD (E2H98_02725).
- Se-Methyl-L-selenocysteine => Methaneselenol. Se-Methyl-L-selenocysteine + H2O <=> Pyruvate + Ammonia + Methaneselenol (R09366, EC 4.4.1.1). Catalysed by cystathionine gamma-lyase: E2H98_02025.
- L-Selenocysteine => L-Selenocystathionine. O-Phosphorylhomoserine + L-Selenocysteine <=> L-Selenocystathionine + Orthophosphate (R04944, EC 2.5.1.48). Catalysed by cystathionine gamma-synthase: metB (E2H98_18575).
- Selenohomocysteine => L-Selenomethionine. Selenohomocysteine + 5-Methyltetrahydropteroyltri-L-glutamate <=> L-Selenomethionine + Tetrahydropteroyltri-L-glutamate (R09365, EC 2.1.1.13, 2.1.1.14). Catalysed by 5-methyltetrahydrofolate--homocysteine methyltransferase: metH (E2H98_18515); 5-methyltetrahydropteroyltriglutamate--homocysteine methyltransferase: metE (E2H98_18545).
- L-Selenomethionine => Methaneselenol. L-Selenomethionine + H2O <=> Methaneselenol + Ammonia + 2-Oxobutanoate (R04770, EC 4.4.1.1, 4.4.1.11). Catalysed by cystathionine gamma-lyase: E2H98_02025; methionine-gamma-lyase: E2H98_09485.
- L-Selenomethionine => Selenomethionyl-tRNA(Met). ATP + L-Selenomethionine + tRNA(Met) <=> AMP + Diphosphate + Selenomethionyl-tRNA(Met) (R04773, EC 6.1.1.10). Catalysed by methionyl-tRNA synthetase: metG (E2H98_03455).
- L-Selenocysteine => L-Selenocystathionine. O-Succinyl-L-homoserine + L-Selenocysteine <=> L-Selenocystathionine + Succinate (R04946, EC 2.5.1.48). Catalysed by cystathionine gamma-synthase: metB.
- Selenite => Hydrogen selenide. Hydrogen selenide + 3 NADP+ + 3 H2O <=> Selenite + 3 NADPH + 5 H+ (R03596, EC 1.8.1.9). Catalysed by thioredoxin reductase (NADPH): trxB (E2H98_01175).
- Methylselenic acid => Methaneselenol. 2 NADPH + 2 H+ + Methylselenic acid <=> 2 NADP+ + 2 H2O + Methaneselenol (R09372, EC 1.8.1.9). Catalysed by thioredoxin reductase (NADPH): trxB.
